A KEGG organism pathway
Organism: Pseudomonas tolaasii (Prokaryotes > Bacteria > other Gammaproteobacteria > Pseudomonas)
Genes are placed on KEGG's reference pathway by orthology. The organism may not use every step.
Only part of this genome's gene assignments is listed here.

## Reaction sequence 1 (genes listed for only part of it)
(1) L-Aspartate => 4-Phospho-L-aspartate. Reaction R00480.
(2) 4-Phospho-L-aspartate => L-Aspartate 4-semialdehyde. L-Aspartate 4-semialdehyde + Orthophosphate + NADP+ <=> 4-Phospho-L-aspartate + NADPH + H+ (R02291, EC 1.2.1.11). Catalysed by aspartate-semialdehyde dehydrogenase: asd (I7845_19230).
(3) L-Aspartate 4-semialdehyde => (2S,4S)-4-Hydroxy-2,3,4,5-tetrahydrodipicolinate. Reaction R10147.
(4) (2S,4S)-4-Hydroxy-2,3,4,5-tetrahydrodipicolinate => 2,3,4,5-Tetrahydrodipicolinate. 2,3,4,5-Tetrahydrodipicolinate + NAD+ + H2O <=> (2S,4S)-4-Hydroxy-2,3,4,5-tetrahydrodipicolinate + NADH + H+ (R04198, EC 1.17.1.8). Catalysed by 4-hydroxy-tetrahydrodipicolinate reductase: dapB (I7845_24850). Alternatively: 2,3,4,5-Tetrahydrodipicolinate + NADP+ + H2O <=> (2S,4S)-4-Hydroxy-2,3,4,5-tetrahydrodipicolinate + NADPH + H+ (R04199, EC 1.17.1.8). Catalysed by 4-hydroxy-tetrahydrodipicolinate reductase: dapB.
(5) 2,3,4,5-Tetrahydrodipicolinate => N-Succinyl-2-L-amino-6-oxoheptanedioate. Succinyl-CoA + 2,3,4,5-Tetrahydrodipicolinate + H2O <=> CoA + N-Succinyl-2-L-amino-6-oxoheptanedioate (R04365, EC 2.3.1.117). Catalysed by 2,3,4,5-tetrahydropyridine-2,6-dicarboxylate N-succinyltransferase: dapD (I7845_06285).
(6) N-Succinyl-2-L-amino-6-oxoheptanedioate <=> N-Succinyl-LL-2,6-diaminoheptanedioate. N-Succinyl-LL-2,6-diaminoheptanedioate + 2-Oxoglutarate <=> N-Succinyl-2-L-amino-6-oxoheptanedioate + L-Glutamate (R04475, EC 2.6.1.17). Catalysed by N-succinyldiaminopimelate aminotransferase: dapC (I7845_06300).
(7) N-Succinyl-LL-2,6-diaminoheptanedioate => LL-2,6-Diaminoheptanedioate. N-Succinyl-LL-2,6-diaminoheptanedioate + H2O <=> Succinate + LL-2,6-Diaminoheptanedioate (R02734, EC 3.5.1.18). Catalysed by succinyl-diaminopimelate desuccinylase: I7845_13900.
(8) LL-2,6-Diaminoheptanedioate <=> meso-2,6-Diaminoheptanedioate (R02735, EC 5.1.1.7). Catalysed by diaminopimelate epimerase: dapF (I7845_16160), dapF (I7845_28035).
(9) meso-2,6-Diaminoheptanedioate => L-Lysine. meso-2,6-Diaminoheptanedioate <=> L-Lysine + CO2 (R00451, EC 4.1.1.20). Catalysed by diaminopimelate decarboxylase: lysA (I7845_28030).

## Further reactions
- meso-2,6-Diaminoheptanedioate => UDP-N-acetylmuramoyl-L-alanyl-gamma-D-glutamyl-meso-2,6-diaminopimelate. ATP + UDP-N-acetylmuramoyl-L-alanyl-D-glutamate + meso-2,6-Diaminoheptanedioate <=> ADP + Orthophosphate + UDP-N-acetylmuramoyl-L-alanyl-gamma-D-glutamyl-meso-2,6-diaminopimelate (R02788, EC 6.3.2.13). Catalysed by UDP-N-acetylmuramoyl-L-alanyl-D-glutamate--2,6-diaminopimelate ligase: I7845_04815.

The pathway described above: Lysine biosynthesis - Pseudomonas tolaasii
KEGG pathway ptol00300
Class: Metabolism > Amino acid metabolism

## Modules complete in this genome
- Lysine biosynthesis, succinyl-DAP pathway, aspartate => lysine (M00016)
